Carbapenem biosynthesis - Nocardioides aromaticivorans
KEGG pathway naro00332
Organism: Nocardioides aromaticivorans (Prokaryotes > Bacteria > Actinomycetota > Nocardioides)
Derived from the reference map by orthology, which does not show that the pathway is active here.
Class: Metabolism > Biosynthesis of other secondary metabolites

Carbapenems are broad-spectrum beta-lactam antibiotics, which are often considered as the antibiotics of last resort. A naturally occurring carbapenem, thienamycin, was first discovered in Streptomyces cattleya. This diagram shows how a simple carbapenem, carbapenem-3-carboxylate, is synthesized from malonyl-CoA and pyrroline-5-carboxylate. For structurally complex carbapenems, such as thienamycin, olivanic acid, epi-thienamycin and carbapenems of the OA-6129 group, uncertainty remains about the mechanism and timing for the inversion of the C-5 carbapenam bridgehead, the desaturation of the C-2/C-3 bond and the attachment of the C-2 and C-6 side chains.

## Reactions
- L-Glutamate => L-Glutamyl 5-phosphate. ATP + L-Glutamate <=> ADP + L-Glutamyl 5-phosphate (R00239, EC 2.7.2.11). Catalysed by glutamate 5-kinase: CFH99_17960.
- L-Glutamyl 5-phosphate => L-Glutamate 5-semialdehyde. L-Glutamate 5-semialdehyde + Orthophosphate + NADP+ <=> L-Glutamyl 5-phosphate + NADPH + H+ (R03313, EC 1.2.1.41). Catalysed by glutamate-5-semialdehyde dehydrogenase: CFH99_16735.
